# Protein modification > methylation > type-I arginine N-methyltransferase (PRMT10)

Organism: Digitaria exilis
Source: MapMan bin assignment (PLAZA 5.0)

Genes assigned to this bin (2):
- Dexi4A01G0002900
- Dexi4B01G0003170

Identifier: 18.10.2
Parent bin: Protein modification > methylation
